L-proline degradation into L-glutamate in Nocardiopsis flavescens

Class: Amino-acid degradation. Proteins placed by automatic annotation (unreviewed entries).

Sub-pathway: L-glutamate from L-proline
Step 1 of 2: proline dehydrogenase (EC 1.5.5.2). Genes: SAMN05421803_12516 (A0A1M6TWN1)
  L-proline + a quinone = (S)-1-pyrroline-5-carboxylate + a quinol + H(+) [RHEA:23784]
Step 2 of 2: L-glutamate gamma-semialdehyde dehydrogenase (EC 1.2.1.88). Genes: SAMN05421803_12515 (A0A1M6TWJ3)
  L-glutamate 5-semialdehyde + NAD(+) + H2O = L-glutamate + NADH + 2 H(+) [RHEA:30235]
